Exchange and demand reactions in Bacillus krulwichiae AM31D
Subsystem of EMBL GEMs Bacillus krulwichiae AM31D, a genome-scale metabolic model of Bacillus krulwichiae AM31D. It holds 187 reactions.

Boundary reactions, extracellular space, both ways: D-Glucose; H2O; 2-Dehydro-D-gluconate; H+; 2-Phosphoglycolate; L-Leucine; 3-Methylbutanoic acid; L-alanine-D-glutamate-meso-2,6-diaminoheptanedioate; 4-Hydroxybenzaldehyde; 4-Hydroxybenzoate; L-Alanine; Chloride; L-alanine-D-glutamate-meso-2,6-diaminoheptanedioate-D-alanine; 5-Methylthio-D-ribose; Dextrin; L-Arabinose; L Arabinitol; 4-Aminobutanoate; Acetaldehyde; Acetate; Choline; N-Acetylneuraminate; Phosphate; Ammonium; 2-Oxoglutarate; L-Malate; D-Alanyl-D-alanine; L-Cysteine; D-Alanine; L-Glutamine; Glycine; L-Serine; L-Arginine; AMP; Cys-Gly; Maltose; Maltotriose; N-Acetyl-D-glucosamine(anhydrous)N-Acetylmuramic acid; L-Lysine; Ornithine; L-Phenylalanine; Potassium; L-Proline; Beta-Alanine; Methanol; R R 2 3 Butanediol; Butanesulfonate; Butyrate (n-C4:0); Benzyl alcohol; Benzoate; Calcium; 1,5-Diaminopentane; Catechol; Cellulose (n=6 repeating units); Choline sulfate; Magnesium; Mn2+; Co2+; Zinc; Succinate; Formate; Oxalate; CMP; CO2; Cytosine; Cu2+; O2; L-Glutamate; Cytidine; Diacetyl; DAMP; Decanoate (n-C10:0); DCMP; Deoxycytidine; DGMP; Deoxyguanosine; D-Lactate; Deoxyribose; D-Serine; DTMP; D-Galacturonate; Hexadecanoate (n-C16:0); Hexadecenoate (n-C16:1); Octadecenoate (n-C18:1); Tetradecanoate (n-C14:0); Ethanolamine; Ethanol; H2; Fe2+; Enterochelin; Fe-enterobactin; D-Fructose; Fumarate; Sn-Glycero-3-phosphoethanolamine; D-Galactose; Galactitol; Reduced glutathione; D-Gluconate; D Gluconate; D-Glucuronate; Glycerol 3-phosphate; Glycine betaine; Glycolate; Glycerol; GMP; Guanosine; Oxidized glutathione; Hydrogen peroxide; Guanine; Hydrogen sulfide; 3-hydroxycinnamic acid; Hexanesulfonate; L-Histidine; 4-Hydroxyphenylacetate; Hypoxanthine; Hexanoate (n-C6:0); Taurine; L-Isoleucine; IMP; Indole; Lactose; L-Lactate; D-Malate; Maltoheptaose; Two linked disacharide pentapeptide murein units (uncrosslinked, middle of chain); Two disacharide linked murein units, pentapeptide crosslinked tetrapeptide (A2pm->D-ala) (middle of chain); Two disacharide linked murein units, pentapeptide corsslinked tripeptide (A2pm->A2pm) (middle of chain); Three linked disacharide pentapeptide murein units (uncrosslinked, middle of chain); Three disacharide linked murein units (pentapeptide crosslinked tetrapeptide (A2pm->D-ala) tetrapeptide corsslinked tetrapeptide (A2pm->D-ala)) (middle of chain); Two disacharide linked murein units, tetrapeptide corsslinked tetrapeptide (A2pm->D-ala) (middle of chain); Three disacharide linked murein units (tetrapeptide crosslinked tetrapeptide (A2pm->D-ala) & tetrapeptide corsslinked tetrapeptide (A2pm->D-ala)) (middle of chain); Two linked disacharide pentapeptide and tetrapeptide murein units (uncrosslinked, middle of chain); Two linked disacharide tetrapeptide murein units (uncrosslinked, middle of chain); Two linked disacharide tetrapeptide and tripeptide murein units (uncrosslinked, middle of chain); Two linked disacharide pentapeptide and tripeptide murein units (uncrosslinked, middle of chain); L-Methionine; L Methionine S oxide; L methionine R oxide; D-Mannitol; Molybdate; Undecaprenyl-diphospho-N-acetylmuramoyl-(N-acetylglucosamine)-L-ala-D-glu-meso-2,6-diaminopimeloyl-D-ala-D-ala; Undecaprenyl diphosphate; Methanesulfonate; Nitrous oxide; Nitrogen; Nitrite; UMP; Nitrate; Nitric oxide; Uridine.
Boundary reactions, extracellular space, both ways: Octanoate (n-C8:0); Propionate (n-C3:0); Phenylpropanoate; L-Prolinylglycine; Putrescine; Pullulan (n=1200 repeat units, alpha-1,4 and alph-1,6 bounds); Pyruvate; Sulfate; L-Tryptophan; L-Tyrosine; L-Valine; Raffinose; Spermidine; D-Ribose; D-Sorbitol; Sulfite; Sulfur; Sucrose; L-tartrate; Tetrathionate; Thiamin; Thymidine; Toluene; Trehalose; Thiosulfate; Tetradecenoate (n-C14:1); Undecaprenyl phosphate; Uracil; Xanthosine 5'-phosphate; Xylan (12 backbone units, 3 glcur side chain); Xylan (4 backbone units, 1 glcur side chain); Xylan (8 backbone units, 2 glcur side chain); Xylotriose.
Boundary reactions, cytosol, leaves the system: 4-Hydroxy-benzyl alcohol; Bis-molybdopterin guanine dinucleotide; Heme O; Siroheme.